Organism: Propionispora vibrioides. Proteins placed by automatic annotation (unreviewed entries).

Sub-pathway: CDP-diacylglycerol from sn-glycerol 3-phosphate
Step 3 of 3: phosphatidate cytidylyltransferase (EC 2.7.7.41). Genes: SAMN04490178_105137 (A0A1H8SPN1)
  a 1,2-diacyl-sn-glycero-3-phosphate + CTP + H(+) = a CDP-1,2-diacyl-sn-glycerol + diphosphate [RHEA:16229]

Pathway: CDP-diacylglycerol biosynthesis (phospholipid metabolism) in Propionispora vibrioides.
